Acetyl-CoA biosynthesis in Penicillium nalgiovense

Class: Metabolic intermediate biosynthesis. Proteins placed by automatic annotation (unreviewed entries).

Sub-pathway: acetyl-CoA from acetate
Step 1 of 2: acetate kinase (EC 2.7.2.1). Genes: PENNAL_c0002G10018 (A0A1V6Z6R9)
  acetate + ATP = acetyl phosphate + ADP [RHEA:11352]
